Phosphatidylethanolamine biosynthesis in Pterocles burchelli

Class: Phospholipid metabolism. Proteins placed by automatic annotation (unreviewed entries).

Other members. Genes: Pisd (PTEBUR_R07435, A0A7K5Y905), Pcyt2 (PTEBUR_R03309, A0A7K5YMX2)
